# RNA biosynthesis > transcriptional regulation (part 1 of 2)

Organism: Lactuca sativa
Source: MapMan bin assignment (PLAZA 5.0)

RNA biosynthesis > transcriptional regulation > C2C2 transcription factor superfamily (106):
- Lsat_1_v5_gn_2_42120
- Lsat_1_v5_gn_3_12101
- Lsat_1_v5_gn_4_52220
- Lsat_1_v5_gn_8_15720
- Lsat_1_v5_gn_2_100261
- Lsat_1_v5_gn_9_102721
- Lsat_1_v5_gn_2_54001
- Lsat_1_v5_gn_6_24021
- Lsat_1_v5_gn_7_37240
- Lsat_1_v5_gn_5_86540
- Lsat_1_v5_gn_2_69680
- Lsat_1_v5_gn_5_51381
- Lsat_1_v5_gn_1_15100
- Lsat_1_v5_gn_5_133940
- Lsat_1_v5_gn_6_95060
- Lsat_1_v5_gn_3_128781
- Lsat_1_v5_gn_3_63100
- Lsat_1_v5_gn_1_36380
- Lsat_1_v5_gn_6_19400
- Lsat_1_v5_gn_4_148820
- Lsat_1_v5_gn_2_76320
- Lsat_1_v5_gn_1_14020
- Lsat_1_v5_gn_7_56240
- Lsat_1_v5_gn_5_94941
- Lsat_1_v5_gn_7_19320
- Lsat_1_v5_gn_5_167880
- Lsat_1_v5_gn_9_100420
- Lsat_1_v5_gn_3_140380
- Lsat_1_v5_gn_6_82461
- Lsat_1_v5_gn_8_166400
- Lsat_1_v5_gn_3_75520
- Lsat_1_v5_gn_7_800
- Lsat_1_v5_gn_4_108141
- Lsat_1_v5_gn_3_53601
- Lsat_1_v5_gn_1_77880
- Lsat_1_v5_gn_1_125881
- Lsat_1_v5_gn_5_26000
- Lsat_1_v5_gn_3_128981
- Lsat_1_v5_gn_7_83621
- Lsat_1_v5_gn_9_4901
- Lsat_1_v5_gn_5_145340
- Lsat_1_v5_gn_1_46020
- Lsat_1_v5_gn_5_83141
- Lsat_1_v5_gn_4_177381
- Lsat_1_v5_gn_3_76460
- Lsat_1_v5_gn_7_101860
- Lsat_1_v5_gn_8_5520
- Lsat_1_v5_gn_8_69001
- Lsat_1_v5_gn_0_37380
- Lsat_1_v5_gn_5_19880
- Lsat_1_v5_gn_9_79080
- Lsat_1_v5_gn_7_43360
- Lsat_1_v5_gn_7_10301
- Lsat_1_v5_gn_5_33721
- Lsat_1_v5_gn_0_5541
- Lsat_1_v5_gn_4_67040
- Lsat_1_v5_gn_6_2400
- Lsat_1_v5_gn_8_51160
- Lsat_1_v5_gn_2_78320
- Lsat_1_v5_gn_9_68900
- Lsat_1_v5_gn_4_179381
- Lsat_1_v5_gn_8_75820
- Lsat_1_v5_gn_2_86901
- Lsat_1_v5_gn_0_5521
- Lsat_1_v5_gn_8_146440
- Lsat_1_v5_gn_2_88380
- Lsat_1_v5_gn_7_92040
- Lsat_1_v5_gn_4_88520
- Lsat_1_v5_gn_7_73740
- Lsat_1_v5_gn_3_59241
- Lsat_1_v5_gn_0_5501
- Lsat_1_v5_gn_0_27800
- Lsat_1_v5_gn_2_86121
- Lsat_1_v5_gn_4_49661
- Lsat_1_v5_gn_2_57840
- Lsat_1_v5_gn_5_14640
- Lsat_1_v5_gn_8_66520
- Lsat_1_v5_gn_5_122401
- Lsat_1_v5_gn_4_54501
- Lsat_1_v5_gn_1_8860
- Lsat_1_v5_gn_4_155100
- Lsat_1_v5_gn_7_6501
- Lsat_1_v5_gn_3_3040
- Lsat_1_v5_gn_8_20201
- Lsat_1_v5_gn_1_64100
- Lsat_1_v5_gn_8_42261
- Lsat_1_v5_gn_5_126341
- Lsat_1_v5_gn_4_76221
- Lsat_1_v5_gn_5_23801
- Lsat_1_v5_gn_7_9041
- Lsat_1_v5_gn_3_44100
- Lsat_1_v5_gn_9_23080
- Lsat_1_v5_gn_7_97240
- Lsat_1_v5_gn_4_68520
- Lsat_1_v5_gn_4_95900
- Lsat_1_v5_gn_5_110200
- Lsat_1_v5_gn_1_34581
- Lsat_1_v5_gn_1_27080
- Lsat_1_v5_gn_6_115200
- Lsat_1_v5_gn_8_58340
- Lsat_1_v5_gn_5_125200
- Lsat_1_v5_gn_6_62960
- Lsat_1_v5_gn_6_36761
- Lsat_1_v5_gn_9_18261
- Lsat_1_v5_gn_2_25421
- Lsat_1_v5_gn_3_92320

RNA biosynthesis > transcriptional regulation > transcription factor (E2F) (6):
Lsat_1_v5_gn_0_24320 Lsat_1_v5_gn_2_55341 Lsat_1_v5_gn_6_35080 Lsat_1_v5_gn_2_35961 Lsat_1_v5_gn_5_17941 Lsat_1_v5_gn_2_8681

RNA biosynthesis > transcriptional regulation > transcription factor (EIL) (4):
- Lsat_1_v5_gn_2_63620
- Lsat_1_v5_gn_8_117601
- Lsat_1_v5_gn_6_50081
- Lsat_1_v5_gn_2_35880

RNA biosynthesis > transcriptional regulation > transcription factor (GRAS) (72):
- Lsat_1_v5_gn_5_98761
- Lsat_1_v5_gn_7_96181
- Lsat_1_v5_gn_5_8041
- Lsat_1_v5_gn_5_122860
- Lsat_1_v5_gn_3_87941
- Lsat_1_v5_gn_5_154481
- Lsat_1_v5_gn_1_97941
- Lsat_1_v5_gn_3_86920
- Lsat_1_v5_gn_2_28900
- Lsat_1_v5_gn_2_82741
- Lsat_1_v5_gn_5_118400
- Lsat_1_v5_gn_3_128721
- Lsat_1_v5_gn_8_85281
- Lsat_1_v5_gn_5_153460
- Lsat_1_v5_gn_8_1221
- Lsat_1_v5_gn_1_13061
- Lsat_1_v5_gn_9_23720
- Lsat_1_v5_gn_7_110740
- Lsat_1_v5_gn_3_78621
- Lsat_1_v5_gn_6_71221
- Lsat_1_v5_gn_5_341
- Lsat_1_v5_gn_3_55521
- Lsat_1_v5_gn_8_6721
- Lsat_1_v5_gn_5_182821
- Lsat_1_v5_gn_3_681
- Lsat_1_v5_gn_6_16940
- Lsat_1_v5_gn_6_3180
- Lsat_1_v5_gn_1_9720
- Lsat_1_v5_gn_9_23760
- Lsat_1_v5_gn_9_23680
- Lsat_1_v5_gn_4_92980
- Lsat_1_v5_gn_6_7120
- Lsat_1_v5_gn_7_107680
- Lsat_1_v5_gn_2_59361
- Lsat_1_v5_gn_2_47641
- Lsat_1_v5_gn_6_18160
- Lsat_1_v5_gn_2_131100
- Lsat_1_v5_gn_2_69481
- Lsat_1_v5_gn_7_113940
- Lsat_1_v5_gn_6_16841
- Lsat_1_v5_gn_4_153400
- Lsat_1_v5_gn_4_10101
- Lsat_1_v5_gn_6_18200
- Lsat_1_v5_gn_4_185880
- Lsat_1_v5_gn_5_136120
- Lsat_1_v5_gn_9_37400
- Lsat_1_v5_gn_8_73841
- Lsat_1_v5_gn_9_37420
- Lsat_1_v5_gn_4_172961
- Lsat_1_v5_gn_9_37360
- Lsat_1_v5_gn_5_13301
- Lsat_1_v5_gn_4_78740
- Lsat_1_v5_gn_2_76860
- Lsat_1_v5_gn_8_15220
- Lsat_1_v5_gn_4_164800
- Lsat_1_v5_gn_4_13640
- Lsat_1_v5_gn_7_9261
- Lsat_1_v5_gn_9_37380
- Lsat_1_v5_gn_7_63741
- Lsat_1_v5_gn_9_23820
- Lsat_1_v5_gn_8_102760
- Lsat_1_v5_gn_5_118440
- Lsat_1_v5_gn_2_118380
- Lsat_1_v5_gn_3_78100
- Lsat_1_v5_gn_1_13041
- Lsat_1_v5_gn_6_16901
- Lsat_1_v5_gn_4_63220
- Lsat_1_v5_gn_9_88420
- Lsat_1_v5_gn_5_169401
- Lsat_1_v5_gn_6_7140
- Lsat_1_v5_gn_3_110621
- Lsat_1_v5_gn_8_44501

RNA biosynthesis > transcriptional regulation > transcription factor (HSF) (32):
- Lsat_1_v5_gn_0_11820
- Lsat_1_v5_gn_1_126880
- Lsat_1_v5_gn_1_21321
- Lsat_1_v5_gn_1_50141
- Lsat_1_v5_gn_1_70440
- Lsat_1_v5_gn_2_133880
- Lsat_1_v5_gn_3_19100
- Lsat_1_v5_gn_3_8400
- Lsat_1_v5_gn_3_90920
- Lsat_1_v5_gn_4_126681
- Lsat_1_v5_gn_4_165921
- Lsat_1_v5_gn_4_26761
- Lsat_1_v5_gn_4_48361
- Lsat_1_v5_gn_4_52841
- Lsat_1_v5_gn_4_81660
- Lsat_1_v5_gn_5_103200
- Lsat_1_v5_gn_5_142940
- Lsat_1_v5_gn_5_172781
- Lsat_1_v5_gn_5_185701
- Lsat_1_v5_gn_5_48320
- Lsat_1_v5_gn_6_1620
- Lsat_1_v5_gn_6_77581
- Lsat_1_v5_gn_7_19541
- Lsat_1_v5_gn_7_19561
- Lsat_1_v5_gn_7_25320
- Lsat_1_v5_gn_7_40921
- Lsat_1_v5_gn_8_105120
- Lsat_1_v5_gn_8_35220
- Lsat_1_v5_gn_8_55640
- Lsat_1_v5_gn_8_6800
- Lsat_1_v5_gn_9_30661
- Lsat_1_v5_gn_9_7580

RNA biosynthesis > transcriptional regulation > transcription factor (MADS/AGL) (86):
- Lsat_1_v5_gn_0_21801
- Lsat_1_v5_gn_0_36361
- Lsat_1_v5_gn_0_601
- Lsat_1_v5_gn_1_102340
- Lsat_1_v5_gn_1_102361
- Lsat_1_v5_gn_1_14501
- Lsat_1_v5_gn_1_15321
- Lsat_1_v5_gn_1_33040
- Lsat_1_v5_gn_1_6441
- Lsat_1_v5_gn_1_6501
- Lsat_1_v5_gn_1_65761
- Lsat_1_v5_gn_1_65780
- Lsat_1_v5_gn_1_65800
- Lsat_1_v5_gn_1_65880
- Lsat_1_v5_gn_1_7541
- Lsat_1_v5_gn_1_7760
- Lsat_1_v5_gn_2_110301
- Lsat_1_v5_gn_2_111821
- Lsat_1_v5_gn_2_111921
- Lsat_1_v5_gn_2_112180
- Lsat_1_v5_gn_2_130741
- Lsat_1_v5_gn_2_70640
- Lsat_1_v5_gn_2_89920
- Lsat_1_v5_gn_2_90281
- Lsat_1_v5_gn_2_93321
- Lsat_1_v5_gn_2_98180
- Lsat_1_v5_gn_3_120640
- Lsat_1_v5_gn_3_134681
- Lsat_1_v5_gn_3_134900
- Lsat_1_v5_gn_3_30640
- Lsat_1_v5_gn_3_36000
- Lsat_1_v5_gn_3_36661
- Lsat_1_v5_gn_3_36681
- Lsat_1_v5_gn_3_42860
- Lsat_1_v5_gn_3_43421
- Lsat_1_v5_gn_3_62800
- Lsat_1_v5_gn_3_75340
- Lsat_1_v5_gn_3_81820
- Lsat_1_v5_gn_3_97021
- Lsat_1_v5_gn_4_103221
- Lsat_1_v5_gn_4_103241
- Lsat_1_v5_gn_4_10400
- Lsat_1_v5_gn_4_1060
- Lsat_1_v5_gn_4_108241
- Lsat_1_v5_gn_4_114440
- Lsat_1_v5_gn_4_116540
- Lsat_1_v5_gn_4_134700
- Lsat_1_v5_gn_4_13881
- Lsat_1_v5_gn_4_14100
- Lsat_1_v5_gn_4_173601
- Lsat_1_v5_gn_4_173641
- Lsat_1_v5_gn_4_37340
- Lsat_1_v5_gn_4_47080
- Lsat_1_v5_gn_4_71361
- Lsat_1_v5_gn_4_81480
- Lsat_1_v5_gn_4_821
- Lsat_1_v5_gn_4_861
- Lsat_1_v5_gn_4_920
- Lsat_1_v5_gn_5_103840
- Lsat_1_v5_gn_5_109681
- Lsat_1_v5_gn_5_111061
- Lsat_1_v5_gn_5_144220
- Lsat_1_v5_gn_5_23501
- Lsat_1_v5_gn_6_105061
- Lsat_1_v5_gn_6_107221
- Lsat_1_v5_gn_6_109820
- Lsat_1_v5_gn_6_110140
- Lsat_1_v5_gn_6_110160
- Lsat_1_v5_gn_6_111621
- Lsat_1_v5_gn_7_19860
- Lsat_1_v5_gn_7_27060
- Lsat_1_v5_gn_7_31860
- Lsat_1_v5_gn_7_6780
- Lsat_1_v5_gn_7_71620
- Lsat_1_v5_gn_7_84161
- Lsat_1_v5_gn_8_35560
- Lsat_1_v5_gn_8_7760
- Lsat_1_v5_gn_9_25680
- Lsat_1_v5_gn_9_27060
- Lsat_1_v5_gn_9_31261
- Lsat_1_v5_gn_9_53801
- Lsat_1_v5_gn_9_60601
- Lsat_1_v5_gn_9_65841
- Lsat_1_v5_gn_9_65900
- Lsat_1_v5_gn_9_75300
- Lsat_1_v5_gn_9_98120

RNA biosynthesis > transcriptional regulation > transcription factor (C2H2-ZF) (118):
Lsat_1_v5_gn_5_116580 Lsat_1_v5_gn_0_15181 Lsat_1_v5_gn_5_14660 Lsat_1_v5_gn_2_118681 Lsat_1_v5_gn_3_66921 Lsat_1_v5_gn_8_121041 Lsat_1_v5_gn_5_21920 Lsat_1_v5_gn_1_59901 Lsat_1_v5_gn_9_20121 Lsat_1_v5_gn_2_76741 Lsat_1_v5_gn_3_82380 Lsat_1_v5_gn_8_47521 Lsat_1_v5_gn_6_40340 Lsat_1_v5_gn_6_43460 Lsat_1_v5_gn_8_16081 Lsat_1_v5_gn_5_46400 Lsat_1_v5_gn_9_71281 Lsat_1_v5_gn_7_10021 Lsat_1_v5_gn_7_85700 Lsat_1_v5_gn_8_34221 Lsat_1_v5_gn_6_64901 Lsat_1_v5_gn_5_154101 Lsat_1_v5_gn_9_124220 Lsat_1_v5_gn_3_122500 Lsat_1_v5_gn_3_1101
Lsat_1_v5_gn_9_36521 Lsat_1_v5_gn_8_106840 Lsat_1_v5_gn_5_35960 Lsat_1_v5_gn_6_46760 Lsat_1_v5_gn_6_28380 Lsat_1_v5_gn_2_100640 Lsat_1_v5_gn_6_14101 Lsat_1_v5_gn_2_56801 Lsat_1_v5_gn_9_36460 Lsat_1_v5_gn_8_67241 Lsat_1_v5_gn_9_6521 Lsat_1_v5_gn_4_21761 Lsat_1_v5_gn_3_112500 Lsat_1_v5_gn_5_168460 Lsat_1_v5_gn_4_19960 Lsat_1_v5_gn_5_168420 Lsat_1_v5_gn_5_72260 Lsat_1_v5_gn_6_19901 Lsat_1_v5_gn_8_72740 Lsat_1_v5_gn_1_51300 Lsat_1_v5_gn_5_116540 Lsat_1_v5_gn_9_95041 Lsat_1_v5_gn_1_29501 Lsat_1_v5_gn_8_47501 Lsat_1_v5_gn_1_18461
Lsat_1_v5_gn_7_85721 Lsat_1_v5_gn_6_71681 Lsat_1_v5_gn_9_91601 Lsat_1_v5_gn_5_34921 Lsat_1_v5_gn_5_181660 Lsat_1_v5_gn_6_36341 Lsat_1_v5_gn_2_10861 Lsat_1_v5_gn_7_54420 Lsat_1_v5_gn_8_160440 Lsat_1_v5_gn_9_88600 Lsat_1_v5_gn_7_85840 Lsat_1_v5_gn_8_2360 Lsat_1_v5_gn_5_171660 Lsat_1_v5_gn_9_124521 Lsat_1_v5_gn_3_9161 Lsat_1_v5_gn_3_57900 Lsat_1_v5_gn_3_17560 Lsat_1_v5_gn_8_40320 Lsat_1_v5_gn_3_129301 Lsat_1_v5_gn_3_49580 Lsat_1_v5_gn_1_24181 Lsat_1_v5_gn_2_117620 Lsat_1_v5_gn_6_47221 Lsat_1_v5_gn_4_109861 Lsat_1_v5_gn_5_189320
Lsat_1_v5_gn_5_116440 Lsat_1_v5_gn_1_13660 Lsat_1_v5_gn_4_140800 Lsat_1_v5_gn_4_45420 Lsat_1_v5_gn_5_36021 Lsat_1_v5_gn_3_35760 Lsat_1_v5_gn_5_154721 Lsat_1_v5_gn_4_57900 Lsat_1_v5_gn_0_11100 Lsat_1_v5_gn_4_127200 Lsat_1_v5_gn_5_4521 Lsat_1_v5_gn_6_19301 Lsat_1_v5_gn_4_130320 Lsat_1_v5_gn_4_120460 Lsat_1_v5_gn_1_65581 Lsat_1_v5_gn_2_109221 Lsat_1_v5_gn_5_185501 Lsat_1_v5_gn_9_71780 Lsat_1_v5_gn_9_28480 Lsat_1_v5_gn_8_77560 Lsat_1_v5_gn_4_73321 Lsat_1_v5_gn_2_98240 Lsat_1_v5_gn_2_99900 Lsat_1_v5_gn_9_111840 Lsat_1_v5_gn_1_107620
Lsat_1_v5_gn_9_55160 Lsat_1_v5_gn_7_85360 Lsat_1_v5_gn_4_22261 Lsat_1_v5_gn_4_66301 Lsat_1_v5_gn_5_116600 Lsat_1_v5_gn_5_9541 Lsat_1_v5_gn_2_103521 Lsat_1_v5_gn_2_18260 Lsat_1_v5_gn_5_86201 Lsat_1_v5_gn_5_179601 Lsat_1_v5_gn_7_74201 Lsat_1_v5_gn_3_1800 Lsat_1_v5_gn_8_30540 Lsat_1_v5_gn_6_43360 Lsat_1_v5_gn_3_48800 Lsat_1_v5_gn_8_35801 Lsat_1_v5_gn_9_64040 Lsat_1_v5_gn_3_122421

RNA biosynthesis > transcriptional regulation > transcription factor (C3H-ZF) (41):
- Lsat_1_v5_gn_0_17341
- Lsat_1_v5_gn_1_110800
- Lsat_1_v5_gn_1_124320
- Lsat_1_v5_gn_1_99660
- Lsat_1_v5_gn_2_30981
- Lsat_1_v5_gn_2_39600
- Lsat_1_v5_gn_2_80881
- Lsat_1_v5_gn_3_24160
- Lsat_1_v5_gn_3_43700
- Lsat_1_v5_gn_4_184801
- Lsat_1_v5_gn_4_76400
- Lsat_1_v5_gn_5_146141
- Lsat_1_v5_gn_5_184121
- Lsat_1_v5_gn_5_189400
- Lsat_1_v5_gn_5_35081
- Lsat_1_v5_gn_5_52221
- Lsat_1_v5_gn_5_8081
- Lsat_1_v5_gn_6_25960
- Lsat_1_v5_gn_6_4040
- Lsat_1_v5_gn_6_46081
- Lsat_1_v5_gn_6_50740
- Lsat_1_v5_gn_6_78060
- Lsat_1_v5_gn_7_111061
- Lsat_1_v5_gn_7_36681
- Lsat_1_v5_gn_7_61541
- Lsat_1_v5_gn_7_8200
- Lsat_1_v5_gn_7_95260
- Lsat_1_v5_gn_7_95520
- Lsat_1_v5_gn_8_20961
- Lsat_1_v5_gn_8_31441
- Lsat_1_v5_gn_8_42221
- Lsat_1_v5_gn_8_57420
- Lsat_1_v5_gn_8_58860
- Lsat_1_v5_gn_8_58880
- Lsat_1_v5_gn_8_7660
- Lsat_1_v5_gn_8_87701
- Lsat_1_v5_gn_9_104521
- Lsat_1_v5_gn_9_106160
- Lsat_1_v5_gn_9_48840
- Lsat_1_v5_gn_9_59080
- Lsat_1_v5_gn_9_66560

RNA biosynthesis > transcriptional regulation > transcription factor (NAC) (101):
Lsat_1_v5_gn_1_32381, Lsat_1_v5_gn_3_101901, Lsat_1_v5_gn_1_14220, Lsat_1_v5_gn_6_38101, Lsat_1_v5_gn_6_80780, Lsat_1_v5_gn_3_57981, Lsat_1_v5_gn_4_176860, Lsat_1_v5_gn_3_24581, Lsat_1_v5_gn_8_17440, Lsat_1_v5_gn_1_24600, Lsat_1_v5_gn_2_89180, Lsat_1_v5_gn_6_90240, Lsat_1_v5_gn_9_82461, Lsat_1_v5_gn_6_56480, Lsat_1_v5_gn_5_106180, Lsat_1_v5_gn_2_83520, Lsat_1_v5_gn_7_18860, Lsat_1_v5_gn_9_96041, Lsat_1_v5_gn_5_10860, Lsat_1_v5_gn_7_19701, Lsat_1_v5_gn_0_9760, Lsat_1_v5_gn_7_38860, Lsat_1_v5_gn_4_9861, Lsat_1_v5_gn_6_99940, Lsat_1_v5_gn_4_169300,
Lsat_1_v5_gn_0_32180, Lsat_1_v5_gn_5_183661, Lsat_1_v5_gn_7_112441, Lsat_1_v5_gn_3_99141, Lsat_1_v5_gn_7_105640, Lsat_1_v5_gn_1_103201, Lsat_1_v5_gn_5_146440, Lsat_1_v5_gn_1_28440, Lsat_1_v5_gn_9_48560, Lsat_1_v5_gn_8_3961, Lsat_1_v5_gn_2_103381, Lsat_1_v5_gn_2_91301, Lsat_1_v5_gn_6_100121, Lsat_1_v5_gn_6_56440, Lsat_1_v5_gn_3_73920, Lsat_1_v5_gn_0_45640, Lsat_1_v5_gn_9_95120, Lsat_1_v5_gn_1_10240, Lsat_1_v5_gn_4_66101, Lsat_1_v5_gn_7_30761, Lsat_1_v5_gn_2_20040, Lsat_1_v5_gn_6_87981, Lsat_1_v5_gn_5_981, Lsat_1_v5_gn_2_78720, Lsat_1_v5_gn_4_71141,
Lsat_1_v5_gn_6_99960, Lsat_1_v5_gn_6_56420, Lsat_1_v5_gn_6_81580, Lsat_1_v5_gn_2_59341, Lsat_1_v5_gn_6_38501, Lsat_1_v5_gn_3_14701, Lsat_1_v5_gn_9_10341, Lsat_1_v5_gn_6_80600, Lsat_1_v5_gn_4_128500, Lsat_1_v5_gn_2_71740, Lsat_1_v5_gn_9_79840, Lsat_1_v5_gn_7_80581, Lsat_1_v5_gn_7_104460, Lsat_1_v5_gn_4_86540, Lsat_1_v5_gn_8_51721, Lsat_1_v5_gn_5_20601, Lsat_1_v5_gn_6_64840, Lsat_1_v5_gn_7_30741, Lsat_1_v5_gn_9_71421, Lsat_1_v5_gn_0_37660, Lsat_1_v5_gn_6_46681, Lsat_1_v5_gn_5_7401, Lsat_1_v5_gn_4_122120, Lsat_1_v5_gn_4_131860, Lsat_1_v5_gn_5_165541,
Lsat_1_v5_gn_6_9421, Lsat_1_v5_gn_9_42720, Lsat_1_v5_gn_3_31741, Lsat_1_v5_gn_7_68761, Lsat_1_v5_gn_9_52241, Lsat_1_v5_gn_5_127660, Lsat_1_v5_gn_1_58960, Lsat_1_v5_gn_7_105761, Lsat_1_v5_gn_7_19440, Lsat_1_v5_gn_7_18921, Lsat_1_v5_gn_5_165561, Lsat_1_v5_gn_6_30441, Lsat_1_v5_gn_8_17420, Lsat_1_v5_gn_3_67400, Lsat_1_v5_gn_1_18141, Lsat_1_v5_gn_6_11620, Lsat_1_v5_gn_6_2320, Lsat_1_v5_gn_2_103401, Lsat_1_v5_gn_4_128561, Lsat_1_v5_gn_7_22221, Lsat_1_v5_gn_7_29640, Lsat_1_v5_gn_3_111800, Lsat_1_v5_gn_8_50780, Lsat_1_v5_gn_4_109600, Lsat_1_v5_gn_4_1821,
Lsat_1_v5_gn_2_128940

RNA biosynthesis > transcriptional regulation > transcription factor (SBP) (27):
- Lsat_1_v5_gn_4_184960
- Lsat_1_v5_gn_4_113241
- Lsat_1_v5_gn_5_173240
- Lsat_1_v5_gn_3_37960
- Lsat_1_v5_gn_4_81541
- Lsat_1_v5_gn_9_48121
- Lsat_1_v5_gn_6_14240
- Lsat_1_v5_gn_7_11040
- Lsat_1_v5_gn_9_28021
- Lsat_1_v5_gn_4_421
- Lsat_1_v5_gn_8_70141
- Lsat_1_v5_gn_1_14540
- Lsat_1_v5_gn_8_134640
- Lsat_1_v5_gn_4_52201
- Lsat_1_v5_gn_4_1141
- Lsat_1_v5_gn_1_39821
- Lsat_1_v5_gn_1_128420
- Lsat_1_v5_gn_5_81161
- Lsat_1_v5_gn_4_44160
- Lsat_1_v5_gn_7_11081
- Lsat_1_v5_gn_1_128440
- Lsat_1_v5_gn_1_128400
- Lsat_1_v5_gn_1_30300
- Lsat_1_v5_gn_3_31000
- Lsat_1_v5_gn_6_117840
- Lsat_1_v5_gn_5_12360
- Lsat_1_v5_gn_9_23041

RNA biosynthesis > transcriptional regulation > transcription factor (TCP) (40):
Lsat_1_v5_gn_1_115940, Lsat_1_v5_gn_1_115960, Lsat_1_v5_gn_1_120721, Lsat_1_v5_gn_1_13200, Lsat_1_v5_gn_1_16061, Lsat_1_v5_gn_1_23301, Lsat_1_v5_gn_1_4641, Lsat_1_v5_gn_1_52001, Lsat_1_v5_gn_2_130241, Lsat_1_v5_gn_2_94320, Lsat_1_v5_gn_2_99740, Lsat_1_v5_gn_3_36601, Lsat_1_v5_gn_3_52660, Lsat_1_v5_gn_3_73860, Lsat_1_v5_gn_3_94461, Lsat_1_v5_gn_3_97300, Lsat_1_v5_gn_4_107781, Lsat_1_v5_gn_4_110881, Lsat_1_v5_gn_4_112280, Lsat_1_v5_gn_4_171960, Lsat_1_v5_gn_4_175901, Lsat_1_v5_gn_4_175961, Lsat_1_v5_gn_4_19160, Lsat_1_v5_gn_4_29640, Lsat_1_v5_gn_4_64660,
Lsat_1_v5_gn_5_103680, Lsat_1_v5_gn_5_127021, Lsat_1_v5_gn_5_127080, Lsat_1_v5_gn_5_19421, Lsat_1_v5_gn_5_22620, Lsat_1_v5_gn_6_45361, Lsat_1_v5_gn_7_23540, Lsat_1_v5_gn_7_27781, Lsat_1_v5_gn_7_6960, Lsat_1_v5_gn_8_122100, Lsat_1_v5_gn_8_37420, Lsat_1_v5_gn_8_51760, Lsat_1_v5_gn_8_7700, Lsat_1_v5_gn_9_53821, Lsat_1_v5_gn_9_99020

RNA biosynthesis > transcriptional regulation > MYB  transcription factor superfamily (223):
Lsat_1_v5_gn_0_10220, Lsat_1_v5_gn_0_13500, Lsat_1_v5_gn_0_15901, Lsat_1_v5_gn_0_36780, Lsat_1_v5_gn_0_39281, Lsat_1_v5_gn_0_40341, Lsat_1_v5_gn_0_580, Lsat_1_v5_gn_0_8241, Lsat_1_v5_gn_1_106980, Lsat_1_v5_gn_1_114120, Lsat_1_v5_gn_1_12600, Lsat_1_v5_gn_1_19840, Lsat_1_v5_gn_1_22901, Lsat_1_v5_gn_1_27140, Lsat_1_v5_gn_1_35681, Lsat_1_v5_gn_1_3920, Lsat_1_v5_gn_1_44060, Lsat_1_v5_gn_1_51660, Lsat_1_v5_gn_1_61300, Lsat_1_v5_gn_1_61320, Lsat_1_v5_gn_1_62660, Lsat_1_v5_gn_1_72761, Lsat_1_v5_gn_1_76001, Lsat_1_v5_gn_1_78380, Lsat_1_v5_gn_1_9561,
Lsat_1_v5_gn_2_105461, Lsat_1_v5_gn_2_105481, Lsat_1_v5_gn_2_105521, Lsat_1_v5_gn_2_105541, Lsat_1_v5_gn_2_107241, Lsat_1_v5_gn_2_109801, Lsat_1_v5_gn_2_120221, Lsat_1_v5_gn_2_122581, Lsat_1_v5_gn_2_123620, Lsat_1_v5_gn_2_124061, Lsat_1_v5_gn_2_125100, Lsat_1_v5_gn_2_131860, Lsat_1_v5_gn_2_131920, Lsat_1_v5_gn_2_16481, Lsat_1_v5_gn_2_31860, Lsat_1_v5_gn_2_46221, Lsat_1_v5_gn_2_59620, Lsat_1_v5_gn_2_6321, Lsat_1_v5_gn_2_76341, Lsat_1_v5_gn_2_85541, Lsat_1_v5_gn_2_89421, Lsat_1_v5_gn_2_91401, Lsat_1_v5_gn_2_99420, Lsat_1_v5_gn_3_104701, Lsat_1_v5_gn_3_120520,
Lsat_1_v5_gn_3_12421, Lsat_1_v5_gn_3_12501, Lsat_1_v5_gn_3_140720, Lsat_1_v5_gn_3_1641, Lsat_1_v5_gn_3_18021, Lsat_1_v5_gn_3_20841, Lsat_1_v5_gn_3_2600, Lsat_1_v5_gn_3_34521, Lsat_1_v5_gn_3_36880, Lsat_1_v5_gn_3_38660, Lsat_1_v5_gn_3_38940, Lsat_1_v5_gn_3_39020, Lsat_1_v5_gn_3_39080, Lsat_1_v5_gn_3_40760, Lsat_1_v5_gn_3_40800, Lsat_1_v5_gn_3_46481, Lsat_1_v5_gn_3_50181, Lsat_1_v5_gn_3_51140, Lsat_1_v5_gn_3_57100, Lsat_1_v5_gn_3_63660, Lsat_1_v5_gn_3_67100, Lsat_1_v5_gn_3_67301, Lsat_1_v5_gn_3_71181, Lsat_1_v5_gn_3_71241, Lsat_1_v5_gn_3_76680,
Lsat_1_v5_gn_3_81620, Lsat_1_v5_gn_3_81981, Lsat_1_v5_gn_3_82160, Lsat_1_v5_gn_3_82260, Lsat_1_v5_gn_3_8320, Lsat_1_v5_gn_3_85080, Lsat_1_v5_gn_3_88960, Lsat_1_v5_gn_3_97081, Lsat_1_v5_gn_3_99620, Lsat_1_v5_gn_4_108080, Lsat_1_v5_gn_4_11141, Lsat_1_v5_gn_4_115760, Lsat_1_v5_gn_4_118501, Lsat_1_v5_gn_4_118620, Lsat_1_v5_gn_4_123520, Lsat_1_v5_gn_4_124580, Lsat_1_v5_gn_4_138421, Lsat_1_v5_gn_4_146281, Lsat_1_v5_gn_4_151240, Lsat_1_v5_gn_4_15300, Lsat_1_v5_gn_4_153581, Lsat_1_v5_gn_4_155400, Lsat_1_v5_gn_4_16381, Lsat_1_v5_gn_4_164101, Lsat_1_v5_gn_4_173000,
Lsat_1_v5_gn_4_178141, Lsat_1_v5_gn_4_182961, Lsat_1_v5_gn_4_183160, Lsat_1_v5_gn_4_183700, Lsat_1_v5_gn_4_20080, Lsat_1_v5_gn_4_21660, Lsat_1_v5_gn_4_27000, Lsat_1_v5_gn_4_31661, Lsat_1_v5_gn_4_33420, Lsat_1_v5_gn_4_35660, Lsat_1_v5_gn_4_46760, Lsat_1_v5_gn_4_48940, Lsat_1_v5_gn_4_65140, Lsat_1_v5_gn_4_65921, Lsat_1_v5_gn_4_68300, Lsat_1_v5_gn_4_68960, Lsat_1_v5_gn_4_69641, Lsat_1_v5_gn_4_71461, Lsat_1_v5_gn_4_71501, Lsat_1_v5_gn_4_74361, Lsat_1_v5_gn_4_8401, Lsat_1_v5_gn_4_8620, Lsat_1_v5_gn_4_94681, Lsat_1_v5_gn_4_9740, Lsat_1_v5_gn_4_97521,
Lsat_1_v5_gn_5_117761, Lsat_1_v5_gn_5_117861, Lsat_1_v5_gn_5_124061, Lsat_1_v5_gn_5_135961, Lsat_1_v5_gn_5_14080, Lsat_1_v5_gn_5_145621, Lsat_1_v5_gn_5_14920, Lsat_1_v5_gn_5_150340, Lsat_1_v5_gn_5_152520, Lsat_1_v5_gn_5_164281, Lsat_1_v5_gn_5_167580, Lsat_1_v5_gn_5_171741, Lsat_1_v5_gn_5_172401, Lsat_1_v5_gn_5_172501, Lsat_1_v5_gn_5_17481, Lsat_1_v5_gn_5_17560, Lsat_1_v5_gn_5_183281, Lsat_1_v5_gn_5_187701, Lsat_1_v5_gn_5_19541, Lsat_1_v5_gn_5_33260, Lsat_1_v5_gn_5_40441, Lsat_1_v5_gn_5_561, Lsat_1_v5_gn_5_73301, Lsat_1_v5_gn_5_75800, Lsat_1_v5_gn_5_78160,
Lsat_1_v5_gn_6_104940, Lsat_1_v5_gn_6_11100, Lsat_1_v5_gn_6_113721, Lsat_1_v5_gn_6_114481, Lsat_1_v5_gn_6_117600, Lsat_1_v5_gn_6_19180, Lsat_1_v5_gn_6_2121, Lsat_1_v5_gn_6_28280, Lsat_1_v5_gn_6_3581, Lsat_1_v5_gn_6_3861, Lsat_1_v5_gn_6_43981, Lsat_1_v5_gn_6_47800, Lsat_1_v5_gn_6_53661, Lsat_1_v5_gn_6_60361, Lsat_1_v5_gn_6_66681, Lsat_1_v5_gn_6_68381, Lsat_1_v5_gn_6_69741, Lsat_1_v5_gn_6_70301, Lsat_1_v5_gn_6_81281, Lsat_1_v5_gn_6_82640, Lsat_1_v5_gn_6_86741, Lsat_1_v5_gn_6_90481, Lsat_1_v5_gn_6_93401, Lsat_1_v5_gn_7_106661, Lsat_1_v5_gn_7_12761,
Lsat_1_v5_gn_7_20601, Lsat_1_v5_gn_7_35020, Lsat_1_v5_gn_7_38881, Lsat_1_v5_gn_7_42681, Lsat_1_v5_gn_7_5000, Lsat_1_v5_gn_7_51901, Lsat_1_v5_gn_7_69101, Lsat_1_v5_gn_7_70881, Lsat_1_v5_gn_7_86500, Lsat_1_v5_gn_7_87680, Lsat_1_v5_gn_7_91221, Lsat_1_v5_gn_7_92401, Lsat_1_v5_gn_8_101920, Lsat_1_v5_gn_8_131100, Lsat_1_v5_gn_8_151061, Lsat_1_v5_gn_8_33960, Lsat_1_v5_gn_8_38620, Lsat_1_v5_gn_8_40841, Lsat_1_v5_gn_8_43460, Lsat_1_v5_gn_8_50280, Lsat_1_v5_gn_8_51261, Lsat_1_v5_gn_8_53780, Lsat_1_v5_gn_8_67501, Lsat_1_v5_gn_8_71100, Lsat_1_v5_gn_8_82801,
Lsat_1_v5_gn_8_8701, Lsat_1_v5_gn_8_93080, Lsat_1_v5_gn_8_9840, Lsat_1_v5_gn_9_101841, Lsat_1_v5_gn_9_108901, Lsat_1_v5_gn_9_111260, Lsat_1_v5_gn_9_11321, Lsat_1_v5_gn_9_181, Lsat_1_v5_gn_9_19540, Lsat_1_v5_gn_9_34380, Lsat_1_v5_gn_9_34740, Lsat_1_v5_gn_9_55041, Lsat_1_v5_gn_9_55061, Lsat_1_v5_gn_9_56161, Lsat_1_v5_gn_9_56661, Lsat_1_v5_gn_9_59621, Lsat_1_v5_gn_9_60961, Lsat_1_v5_gn_9_61420, Lsat_1_v5_gn_9_74001, Lsat_1_v5_gn_9_79301, Lsat_1_v5_gn_9_8501, Lsat_1_v5_gn_9_85801, Lsat_1_v5_gn_9_91540

RNA biosynthesis > transcriptional regulation > transcription factor (Trihelix) (30):
Lsat_1_v5_gn_8_140740, Lsat_1_v5_gn_8_89861, Lsat_1_v5_gn_7_42220, Lsat_1_v5_gn_6_94181, Lsat_1_v5_gn_5_61301, Lsat_1_v5_gn_4_185701, Lsat_1_v5_gn_9_61041, Lsat_1_v5_gn_5_157100, Lsat_1_v5_gn_5_149380, Lsat_1_v5_gn_1_84200, Lsat_1_v5_gn_0_10880, Lsat_1_v5_gn_3_137960, Lsat_1_v5_gn_1_50241, Lsat_1_v5_gn_0_16941, Lsat_1_v5_gn_8_101700, Lsat_1_v5_gn_1_6081, Lsat_1_v5_gn_1_84280, Lsat_1_v5_gn_7_31640, Lsat_1_v5_gn_4_40001, Lsat_1_v5_gn_3_29420, Lsat_1_v5_gn_1_50681, Lsat_1_v5_gn_4_103741, Lsat_1_v5_gn_3_15221, Lsat_1_v5_gn_6_70821, Lsat_1_v5_gn_6_99141,
Lsat_1_v5_gn_6_26780, Lsat_1_v5_gn_4_63860, Lsat_1_v5_gn_9_41280, Lsat_1_v5_gn_3_15241, Lsat_1_v5_gn_9_35421

RNA biosynthesis > transcriptional regulation > transcription factor (TUB) (13):
- Lsat_1_v5_gn_1_6061
- Lsat_1_v5_gn_2_76561
- Lsat_1_v5_gn_3_76640
- Lsat_1_v5_gn_4_84960
- Lsat_1_v5_gn_4_9161
- Lsat_1_v5_gn_5_107460
- Lsat_1_v5_gn_5_126580
- Lsat_1_v5_gn_5_188880
- Lsat_1_v5_gn_5_27960
- Lsat_1_v5_gn_6_15860
- Lsat_1_v5_gn_7_102620
- Lsat_1_v5_gn_7_79701
- Lsat_1_v5_gn_9_116041

RNA biosynthesis > transcriptional regulation > WRKY transcription factor activity (83):
Lsat_1_v5_gn_4_12300, Lsat_1_v5_gn_8_103681, Lsat_1_v5_gn_5_124140, Lsat_1_v5_gn_7_55280, Lsat_1_v5_gn_4_138020, Lsat_1_v5_gn_4_48480, Lsat_1_v5_gn_7_60801, Lsat_1_v5_gn_9_38660, Lsat_1_v5_gn_2_126880, Lsat_1_v5_gn_9_33061, Lsat_1_v5_gn_9_106981, Lsat_1_v5_gn_3_8741, Lsat_1_v5_gn_7_25760, Lsat_1_v5_gn_7_29520, Lsat_1_v5_gn_5_173860, Lsat_1_v5_gn_8_48640, Lsat_1_v5_gn_6_220, Lsat_1_v5_gn_7_104141, Lsat_1_v5_gn_2_126920, Lsat_1_v5_gn_9_42560, Lsat_1_v5_gn_7_21680, Lsat_1_v5_gn_4_1201, Lsat_1_v5_gn_6_12161, Lsat_1_v5_gn_7_115881, Lsat_1_v5_gn_9_39460,
Lsat_1_v5_gn_3_98441, Lsat_1_v5_gn_4_10320, Lsat_1_v5_gn_7_77361, Lsat_1_v5_gn_2_131480, Lsat_1_v5_gn_9_2661, Lsat_1_v5_gn_3_26840, Lsat_1_v5_gn_9_60201, Lsat_1_v5_gn_8_166820, Lsat_1_v5_gn_3_51361, Lsat_1_v5_gn_9_36381, Lsat_1_v5_gn_8_47440, Lsat_1_v5_gn_6_65520, Lsat_1_v5_gn_4_61461, Lsat_1_v5_gn_9_5320, Lsat_1_v5_gn_8_6060, Lsat_1_v5_gn_4_127960, Lsat_1_v5_gn_3_25221, Lsat_1_v5_gn_0_3061, Lsat_1_v5_gn_4_86881, Lsat_1_v5_gn_4_35321, Lsat_1_v5_gn_9_104500, Lsat_1_v5_gn_2_110080, Lsat_1_v5_gn_9_9681, Lsat_1_v5_gn_5_122901, Lsat_1_v5_gn_9_39381,
Lsat_1_v5_gn_2_126380, Lsat_1_v5_gn_7_92541, Lsat_1_v5_gn_8_63280, Lsat_1_v5_gn_7_113921, Lsat_1_v5_gn_7_34280, Lsat_1_v5_gn_8_147781, Lsat_1_v5_gn_3_11440, Lsat_1_v5_gn_1_82341, Lsat_1_v5_gn_9_97440, Lsat_1_v5_gn_4_164440, Lsat_1_v5_gn_1_22221, Lsat_1_v5_gn_8_91621, Lsat_1_v5_gn_6_115920, Lsat_1_v5_gn_0_15201, Lsat_1_v5_gn_9_49041, Lsat_1_v5_gn_5_84140, Lsat_1_v5_gn_9_14580, Lsat_1_v5_gn_9_38680, Lsat_1_v5_gn_7_15520, Lsat_1_v5_gn_7_111140, Lsat_1_v5_gn_3_31320, Lsat_1_v5_gn_8_6481, Lsat_1_v5_gn_4_53920, Lsat_1_v5_gn_6_84341, Lsat_1_v5_gn_7_49760,
Lsat_1_v5_gn_8_68740, Lsat_1_v5_gn_5_107761, Lsat_1_v5_gn_5_18720, Lsat_1_v5_gn_6_104380, Lsat_1_v5_gn_5_62060, Lsat_1_v5_gn_4_169921, Lsat_1_v5_gn_3_139241, Lsat_1_v5_gn_7_4000

RNA biosynthesis > transcriptional regulation > transcription factor (ARR-B) (10):
Lsat_1_v5_gn_6_115080 Lsat_1_v5_gn_1_44261 Lsat_1_v5_gn_8_61160 Lsat_1_v5_gn_5_39921 Lsat_1_v5_gn_8_35440 Lsat_1_v5_gn_6_19461 Lsat_1_v5_gn_4_2361 Lsat_1_v5_gn_9_54521 Lsat_1_v5_gn_5_90980 Lsat_1_v5_gn_8_165120

RNA biosynthesis > transcriptional regulation > transcription factor (AS2/LOB) (45):
- Lsat_1_v5_gn_0_16440
- Lsat_1_v5_gn_1_11580
- Lsat_1_v5_gn_1_22740
- Lsat_1_v5_gn_1_27900
- Lsat_1_v5_gn_1_35561
- Lsat_1_v5_gn_1_55200
- Lsat_1_v5_gn_2_108440
- Lsat_1_v5_gn_2_114201
- Lsat_1_v5_gn_2_126141
- Lsat_1_v5_gn_2_27221
- Lsat_1_v5_gn_2_83120
- Lsat_1_v5_gn_2_84460
- Lsat_1_v5_gn_3_132660
- Lsat_1_v5_gn_3_132720
- Lsat_1_v5_gn_3_80041
- Lsat_1_v5_gn_3_87100
- Lsat_1_v5_gn_3_91620
- Lsat_1_v5_gn_4_130520
- Lsat_1_v5_gn_4_153841
- Lsat_1_v5_gn_4_168721
- Lsat_1_v5_gn_4_170360
- Lsat_1_v5_gn_4_180061
- Lsat_1_v5_gn_4_180101
- Lsat_1_v5_gn_4_180120
- Lsat_1_v5_gn_4_28400
- Lsat_1_v5_gn_4_38981
- Lsat_1_v5_gn_4_9900
- Lsat_1_v5_gn_5_114340
- Lsat_1_v5_gn_5_15600
- Lsat_1_v5_gn_5_159541
- Lsat_1_v5_gn_5_175300
- Lsat_1_v5_gn_5_181960
- Lsat_1_v5_gn_5_182001
- Lsat_1_v5_gn_5_18480
- Lsat_1_v5_gn_6_31561

Identifier: 15.5
Parent bin: RNA biosynthesis
Child terms with annotated genes: RNA biosynthesis > transcriptional regulation > C2C2 transcription factor superfamily (106); RNA biosynthesis > transcriptional regulation > transcription factor (E2F) (6); RNA biosynthesis > transcriptional regulation > transcription factor (EIL) (4); RNA biosynthesis > transcriptional regulation > transcription factor (GRAS) (72); RNA biosynthesis > transcriptional regulation > transcription factor (HSF) (32); RNA biosynthesis > transcriptional regulation > transcription factor (MADS/AGL) (86); RNA biosynthesis > transcriptional regulation > transcription factor (C2H2-ZF) (118); RNA biosynthesis > transcriptional regulation > transcription factor (C3H-ZF) (41); RNA biosynthesis > transcriptional regulation > transcription factor (NAC) (101); RNA biosynthesis > transcriptional regulation > transcription factor (SBP) (27); RNA biosynthesis > transcriptional regulation > transcription factor (TCP) (40); RNA biosynthesis > transcriptional regulation > MYB  transcription factor superfamily (223); RNA biosynthesis > transcriptional regulation > transcription factor (Trihelix) (30); RNA biosynthesis > transcriptional regulation > transcription factor (TUB) (13); RNA biosynthesis > transcriptional regulation > WRKY transcription factor activity (83); RNA biosynthesis > transcriptional regulation > transcription factor (ARR-B) (10); RNA biosynthesis > transcriptional regulation > transcription factor (AS2/LOB) (45); RNA biosynthesis > transcriptional regulation > transcription factor (ARID) (7); RNA biosynthesis > transcriptional regulation > transcription factor (CAMTA) (9); RNA biosynthesis > transcriptional regulation > transcription factor (ELF3) (2); RNA biosynthesis > transcriptional regulation > transcription factor (GeBP) (9); RNA biosynthesis > transcriptional regulation > transcription factor (PHD) (6); RNA biosynthesis > transcriptional regulation > Homeobox  transcription factor superfamily (114); RNA biosynthesis > transcriptional regulation > transcription factor (bHLH) (174); RNA biosynthesis > transcriptional regulation > transcription factor (S1Fa) (1); RNA biosynthesis > transcriptional regulation > transcription factor (BBR/BPC) (8); RNA biosynthesis > transcriptional regulation > transcription factor (BSD) (13); RNA biosynthesis > transcriptional regulation > transcription factor (VOZ) (3); RNA biosynthesis > transcriptional regulation > transcription factor (OFP) (17); RNA biosynthesis > transcriptional regulation > phosphatase-type transcription factor (DBP) (9); RNA biosynthesis > transcriptional regulation > transcription factor (BZR) (11); RNA biosynthesis > transcriptional regulation > transcription factor (LFY) (1); RNA biosynthesis > transcriptional regulation > transcription factor (LIM) (10); RNA biosynthesis > transcriptional regulation > bZIP  transcription factor superfamily (115); RNA biosynthesis > transcriptional regulation > transcription factor (HRT) (1); RNA biosynthesis > transcriptional regulation > transcription factor (PLATZ) (15); RNA biosynthesis > transcriptional regulation > transcription factor (ULT) (3); RNA biosynthesis > transcriptional regulation > transcription factor (TIFY) (10); RNA biosynthesis > transcriptional regulation > transcription factor (FRS/FRF) (7); RNA biosynthesis > transcriptional regulation > transcription factor (SRS) (6); RNA biosynthesis > transcriptional regulation > transcription factor (SAP) (1); RNA biosynthesis > transcriptional regulation > transcription factor (HUA2) (2); RNA biosynthesis > transcriptional regulation > transcription factor (DPB3) (2); RNA biosynthesis > transcriptional regulation > NF-Y transcription factor complex (28); RNA biosynthesis > transcriptional regulation > B3  transcription factor superfamily (53); RNA biosynthesis > transcriptional regulation > GRF-GIF transcription factor complex (20); RNA biosynthesis > transcriptional regulation > transcriptional repression (33); RNA biosynthesis > transcriptional regulation > transcriptional co-activator (BET/GTE) (12); RNA biosynthesis > transcriptional regulation > transcriptional co-activator (P15) (3); RNA biosynthesis > transcriptional regulation > transcriptional co-regulator (Pirin) (2); RNA biosynthesis > transcriptional regulation > NIN-like  transcription factor superfamily (14); RNA biosynthesis > transcriptional regulation > AP2/ERF  transcription factor superfamily (184); RNA biosynthesis > transcriptional regulation > AHL transcription factor superfamily (32); RNA biosynthesis > transcriptional regulation > transcription factor (TCX/CPP) (5)
